Organism: Mus musculus
Source: Rat Genome Database disease ontology annotations
Evidence codes: ISO sequence orthology

Genes annotated directly (1):
- Col4a3 (collagen, type IV, alpha 3): ISO from OMIM; ISO from ClinVar PMID:12028435

Disease: Alport syndrome 3B
An Alport syndrome that is characterized by glomerular basement membrane abnormalities and that has material basis in homozygous or compound heterozygous mutation in the COL4A3 gene on chromosome 2q36. Sensorineural hearing loss and ocular manifestations may be present.
Identifier: DOID:0051080
Synonyms: Alport syndrome 3B, autosomal recessive; ATS3B
Parent terms: is a autosomal recessive disease; is a Alport syndrome
